Organism: Phenylobacterium zucineum HLK1, genome GCF_000017265.1 (Alphaproteobacteria); 8 of 10 orthologous groups of one pathway present.

- ThrA, Homoserine dehydrogenase (COG0460; EC 1.1.1.3): PHZ_RS09075 (WP_012522196.1, 429 aa)
  (1) L-homoserine + NAD(+) = L-aspartate 4-semialdehyde + NADH + H(+). (2) L-homoserine + NADP(+) = L-aspartate 4-semialdehyde + NADPH + H(+)
- MetC, Cystathionine gamma-synthase (COG0626; EC 2.5.1.48): PHZ_RS00400 (WP_012520634.1, 399 aa), PHZ_RS08050 (WP_012522019.1, 398 aa), PHZ_RS08995 (WP_012522185.1, 387 aa), PHZ_RS16300 (WP_012523483.1, 394 aa)
  O-succinyl-L-homoserine + L-cysteine = L,L-cystathionine + succinate + H(+)
- MET2, Homoserine O-acetyltransferase (COG2021; EC 2.3.1.31): PHZ_RS02370 (WP_012521001.1, 389 aa), PHZ_RS05210 (WP_041373219.1, 357 aa)
  L-homoserine + acetyl-CoA = O-acetyl-L-homoserine + CoA
- MET17, O-acetylhomoserine sulfhydrylase (COG2873; EC 2.5.1.49): PHZ_RS10095 (WP_012522384.1, 432 aa)
  O-acetyl-L-homoserine + methanethiol = L-methionine + acetate + H(+)
- MetH1, Methionine synthase I (cobalamin-dependent), methyltransferase domain (COG0646; EC 2.1.1.13): PHZ_RS14690 (WP_012523197.1, 353 aa)
  (6S)-5-methyl-5,6,7,8-tetrahydrofolate + L-homocysteine = (6S)-5,6,7,8-tetrahydrofolate + L-methionine
- MetH2, Methionine synthase I, cobalamin-binding domain (COG1410; EC 2.1.1.13): PHZ_RS14685 (WP_086004016.1, 886 aa)
  (6S)-5-methyl-5,6,7,8-tetrahydrofolate + L-homocysteine = (6S)-5,6,7,8-tetrahydrofolate + L-methionine
- MetK, S-adenosylmethionine synthetase (COG0192; EC 2.5.1.6): PHZ_RS19065 (WP_012523995.1, 406 aa)
  L-methionine + ATP + H2O = S-adenosyl-L-methionine + phosphate + diphosphate
- MetK2, Archaeal S-adenosylmethionine synthetase (COG1812; EC 2.5.1.6): PHZ_RS20640 (WP_012520443.1, 378 aa)
  L-methionine + ATP + H2O = S-adenosyl-L-methionine + phosphate + diphosphate
Not found in this genome: MetA (COG1897), MetE (COG0620)

Pathway or system: Methionine biosynthesis.
